L-lysine biosynthesis II in Pylaiella littoralis
Subsystem of 16bestgem Pylaiella littoralis, a genome-scale metabolic model of Pylaiella littoralis. It holds 6 reactions and 13 genes.

1. L-Aspartate-4-semialdehyde:NADP+ oxidoreductase (phosphorylating) (ASPARTATE-SEMIALDEHYDE-DEHYDROGENASE-RXN)
   L-aspartate 4-semialdehyde + phosphate + NADP+ <-> L-aspartyl-4-phosphate + NADPH + H+  (cytosol)
   Genes: P_littoralis_Contig624_30_2

2. ATP:L-aspartate 4-phosphotransferase (ASPARTATEKIN-RXN)
   L-aspartate + ATP -> L-aspartyl-4-phosphate + ADP  (cytosol)
   Genes: (P_littoralis_Contig201_80_3) or (P_littoralis_Contig376_36_3) or (P_littoralis_Contig21_51_1 and P_littoralis_Contig90_93_1)

3. LL-2,6-Diaminoheptanedioate 2-epimerase (DIAMINOPIMEPIM-RXN)
   L,L-diaminopimelate <-> meso-diaminopimelate  (cytosol)
   Genes: P_littoralis_Contig89_54_1

4. meso-2,6-Diaminoheptanedioate carboxy-lyase (DIAMINOPIMDECARB-RXN)
   meso-diaminopimelate + H+ -> L-lysine + CO2  (cytosol)
   Genes: (P_littoralis_Contig771_23_2) or (P_littoralis_Contig22_9_2)

5. L-Aspartate-4-semialdehyde hydro-lyase (adding pyruvate and (DIHYDRODIPICSYN-RXN)
   pyruvate + L-aspartate 4-semialdehyde -> (2S,4S)-4-hydroxy-2,3,4,5-tetrahydrodipicolinate + H2O + H+  (cytosol)
   Genes: (P_littoralis_Contig353_9_2) or (P_littoralis_Contig44_30_2) or (P_littoralis_Contig526_67_1)

6. RXN-14014
   (2S,4S)-4-hydroxy-2,3,4,5-tetrahydrodipicolinate + NAD(P)H + H+ -> (S)-2,3,4,5-tetrahydrodipicolinate + NAD(P)+ + H2O  (cytosol)
   Genes: (P_littoralis_Contig26_21_2) or (P_littoralis_Contig1631_4_1)